Porphyrin metabolism - Phaseolus vulgaris (common bean)
KEGG pathway pvu00860
Organism: Phaseolus vulgaris (common bean) (Eukaryotes > Plants > Eudicots > Pea family)
The steps and any description are KEGG's general ones. This genome's genes are matched to them by orthology.
Class: Metabolism > Metabolism of cofactors and vitamins

Porphyrins are a group of chemical compounds with the backbone ring structure consisting of four linked pyrrole units. Metal complexes of porphyrins, as well as those of corrinoids with the one-carbon shorter ring structure, play important biological roles. They include iron-containing heme, magnesium-containing chlorophyll, nickel-containing coenzyme F430 and cobalt-containing cobamide (such as vitamin B12 coenzyme) as shown in this map.

## Heme biosynthesis, plants and bacteria, glutamate => heme (module M00121, complete in this genome)
1) L-Glutamate => L-Glutamyl-tRNA(Glu). tRNA(Glu) + L-Glutamate + ATP <=> L-Glutamyl-tRNA(Glu) + Diphosphate + AMP (R05578, EC 6.1.1.17). Catalysed by glutamyl-tRNA synthetase: ERS (137818464), 137830133.
2) L-Glutamyl-tRNA(Glu) => (S)-4-Amino-5-oxopentanoate. L-Glutamyl-tRNA(Glu) + NADPH + H+ <=> (S)-4-Amino-5-oxopentanoate + tRNA(Glu) + NADP+ (R04109, EC 1.2.1.70). Catalysed by glutamyl-tRNA reductase: 137811919, 137822754, 137827204.
3) (S)-4-Amino-5-oxopentanoate => 5-Aminolevulinate. 5-Aminolevulinate <=> (S)-4-Amino-5-oxopentanoate (R02272, EC 5.4.3.8). Catalysed by glutamate-1-semialdehyde 2,1-aminomutase: 137821093.
4) 5-Aminolevulinate => Porphobilinogen. 2 5-Aminolevulinate <=> Porphobilinogen + 2 H2O (R00036, EC 4.2.1.24). Catalysed by porphobilinogen synthase: 137820075.
5) Porphobilinogen => Hydroxymethylbilane. 4 Porphobilinogen + H2O <=> Hydroxymethylbilane + 4 Ammonia (R00084, EC 2.5.1.61). Catalysed by hydroxymethylbilane synthase: 137810266, 137830682.
6) Hydroxymethylbilane => Uroporphyrinogen III. Hydroxymethylbilane <=> Uroporphyrinogen III + H2O (R03165, EC 4.2.1.75). Catalysed by uroporphyrinogen-III synthase: HEMD (137821028).
7) Uroporphyrinogen III => Coproporphyrinogen III. Uroporphyrinogen III <=> Coproporphyrinogen III + 4 CO2 (R03197, EC 4.1.1.37). Catalysed by uroporphyrinogen decarboxylase: HEME2 (137815141), HEME1 (137835129).
8) Coproporphyrinogen III => Protoporphyrinogen IX. Coproporphyrinogen III + Oxygen <=> Protoporphyrinogen IX + 2 CO2 + 2 H2O (R03220, EC 1.3.3.3). Catalysed by coproporphyrinogen III oxidase: 137825581.
9) Protoporphyrinogen IX => Protoporphyrin. Protoporphyrinogen IX + 3 Oxygen <=> Protoporphyrin + 3 Hydrogen peroxide (R03222, EC 1.3.3.4). Catalysed by protoporphyrinogen/coproporphyrinogen III oxidase: HEMG2 (137813713), 137830151.
10) Protoporphyrin => Heme. Protoporphyrin + Fe2+ <=> Heme + 2 H+ (R00310, EC 4.98.1.1). Catalysed by protoporphyrin/coproporphyrin ferrochelatase: 137812535, 137820953, 137824422, 137837918.

## Heme biosynthesis, bacteria, glutamyl-tRNA => coproporphyrin III => heme (module M00926, partly present)
1) L-Glutamyl-tRNA(Glu) => (S)-4-Amino-5-oxopentanoate. Reaction R04109 (137811919, 137822754, 137827204), as in step 2 of module M00121.
2) (S)-4-Amino-5-oxopentanoate => 5-Aminolevulinate. Reaction R02272 (137821093), as in step 3 of module M00121.
3) 5-Aminolevulinate => Porphobilinogen. Reaction R00036 (137820075), as in step 4 of module M00121.
4) Porphobilinogen => Hydroxymethylbilane. Reaction R00084 (137810266, 137830682), as in step 5 of module M00121.
5) Hydroxymethylbilane => Uroporphyrinogen III. Reaction R03165 (HEMD), as in step 6 of module M00121.
6) Uroporphyrinogen III => Coproporphyrinogen III. Reaction R03197 (HEME2, HEME1), as in step 7 of module M00121.
7) Coproporphyrinogen III => Coproporphyrin III. Coproporphyrinogen III + 3 Oxygen <=> Coproporphyrin III + 3 Hydrogen peroxide (R04178, EC 1.3.3.15). Catalysed by protoporphyrinogen/coproporphyrinogen III oxidase: HEMG2, 137830151.
8) Coproporphyrin III => Fe-coproporphyrin III. Fe-coproporphyrin III + 2 H+ <=> Coproporphyrin III + Fe2+ (R11329, EC 4.99.1.9). Catalysed by protoporphyrin/coproporphyrin ferrochelatase: 137812535, 137820953, 137824422, 137837918.
9) Fe-coproporphyrin III => Heme. Reaction R11522. No gene is listed for this step.

## Siroheme biosynthesis, glutamyl-tRNA => siroheme (module M00846, partly present)
1) L-Glutamyl-tRNA(Glu) => (S)-4-Amino-5-oxopentanoate. Reaction R04109 (137811919, 137822754, 137827204), as in step 2 of module M00121.
2) (S)-4-Amino-5-oxopentanoate => 5-Aminolevulinate. Reaction R02272 (137821093), as in step 3 of module M00121.
3) 5-Aminolevulinate => Porphobilinogen. Reaction R00036 (137820075), as in step 4 of module M00121.
4) Porphobilinogen => Hydroxymethylbilane. Reaction R00084 (137810266, 137830682), as in step 5 of module M00121.
5) Hydroxymethylbilane => Uroporphyrinogen III. Reaction R03165 (HEMD), as in step 6 of module M00121.
6) Uroporphyrinogen III => Precorrin 2. 2 S-Adenosyl-L-methionine + Uroporphyrinogen III <=> 2 S-Adenosyl-L-homocysteine + Precorrin 2 (R03194, EC 2.1.1.107). Catalysed by uroporphyrin-III C-methyltransferase: UPM1 (137834890).
7) Precorrin 2 => Sirohydrochlorin. Reaction R03947. No gene is listed for this step.
8) Sirohydrochlorin => Siroheme. Siroheme + 2 H+ <=> Fe2+ + Sirohydrochlorin (R02864, EC 4.99.1.4). Catalysed by sirohydrochlorin ferrochelatase: SIRB (137836728).

## Further reactions
- Uroporphyrinogen I => Coproporphyrinogen I. Uroporphyrinogen I <=> Coproporphyrinogen I + 4 CO2 (R04972, EC 4.1.1.37). Catalysed by uroporphyrinogen decarboxylase: HEME2, HEME1.
- Protoporphyrin => Magnesium protoporphyrin. ATP + Protoporphyrin + Magnesium cation + H2O <=> ADP + Orthophosphate + Magnesium protoporphyrin + 2 H+ (R03877, EC 6.6.1.1). Catalysed by magnesium chelatase subunit H: 137814041, GUN5 (137830577); magnesium chelatase subunit D: ALB1 (137811490); magnesium chelatase subunit I: 137806520, 137832520.
- Magnesium protoporphyrin => Magnesium protoporphyrin monomethyl ester. S-Adenosyl-L-methionine + Magnesium protoporphyrin <=> S-Adenosyl-L-homocysteine + Magnesium protoporphyrin monomethyl ester (R04237, EC 2.1.1.11). Catalysed by magnesium-protoporphyrin O-methyltransferase: CHLM (137812566).
- Magnesium protoporphyrin monomethyl ester => 13(1)-Hydroxy-magnesium-protoporphyrin IX 13-monomethyl ester. Magnesium protoporphyrin monomethyl ester + NADPH + H+ + Oxygen <=> 13(1)-Hydroxy-magnesium-protoporphyrin IX 13-monomethyl ester + NADP+ + H2O (R06265, EC 1.14.13.81). Catalysed by magnesium-protoporphyrin IX monomethyl ester (oxidative) cyclase: CRD1 (137813835).
- 13(1)-Hydroxy-magnesium-protoporphyrin IX 13-monomethyl ester => 13(1)-Oxo-magnesium-protoporphyrin IX 13-monomethyl ester. 13(1)-Hydroxy-magnesium-protoporphyrin IX 13-monomethyl ester + NADPH + H+ + Oxygen <=> 13(1)-Oxo-magnesium-protoporphyrin IX 13-monomethyl ester + NADP+ + 2 H2O (R06266, EC 1.14.13.81). Catalysed by magnesium-protoporphyrin IX monomethyl ester (oxidative) cyclase: CRD1.
- 13(1)-Oxo-magnesium-protoporphyrin IX 13-monomethyl ester => Divinylprotochlorophyllide. 13(1)-Oxo-magnesium-protoporphyrin IX 13-monomethyl ester + NADPH + H+ + Oxygen <=> Divinylprotochlorophyllide + NADP+ + 2 H2O (R06267, EC 1.14.13.81). Catalysed by magnesium-protoporphyrin IX monomethyl ester (oxidative) cyclase: CRD1.
- Protochlorophyllide => Chlorophyllide. Chlorophyllide + NADP+ <=> Protochlorophyllide + NADPH + H+ (R03845, EC 1.3.1.33). Catalysed by protochlorophyllide reductase: 137819485, 137835295.
- Chlorophyllide => Chlorophyll a. Chlorophyllide + Phytyl diphosphate <=> Chlorophyll a + Diphosphate (R06284, EC 2.5.1.62). Catalysed by chlorophyll/bacteriochlorophyll a synthase: G4 (137824125).
- Chlorophyll a => Chlorophyllide. Chlorophyll a + H2O <=> Chlorophyllide + Phytol (R05618, EC 3.1.1.14). Catalysed by chlorophyllase: CLH2 (137827577), 137836539.
- Chlorophyllide => 7(1)-Hydroxychlorophyllide a. Chlorophyllide + Oxygen + NADPH + H+ <=> 7(1)-Hydroxychlorophyllide a + H2O + NADP+ (R08203, EC 1.14.13.122). Catalysed by chlorophyllide a oxygenase: 137817638, 137823999, CH1 (137827276).
- 7(1)-Hydroxychlorophyllide a => Chlorophyllide b. 7(1)-Hydroxychlorophyllide a + Oxygen + NADPH + H+ <=> Chlorophyllide b + 2 H2O + NADP+ (R08204, EC 1.14.13.122). Catalysed by chlorophyllide a oxygenase: 137817638, 137823999, CH1.
- Chlorophyllide b => 7(1)-Hydroxychlorophyllide a. 7(1)-Hydroxychlorophyllide a + NAD+ <=> Chlorophyllide b + NADH + H+ (R08914, EC 1.1.1.294). Catalysed by chlorophyll(ide) b reductase: NOL (137822944), NYC1 (137838078).
- Chlorophyllide => Pheophorbide a. Chlorophyllide + 2 H+ <=> Pheophorbide a + Magnesium cation (R09033, EC 4.99.1.10). Catalysed by magnesium dechelatase: 137811375, 137821897.
- Pheophorbide a => Red chlorophyll catabolite. Pheophorbide a + 2 Reduced ferredoxin + 2 H+ + Oxygen <=> Red chlorophyll catabolite + 2 Oxidized ferredoxin (R08921, EC 1.14.15.17). Catalysed by pheophorbide a oxygenase: ACD1 (137825480).
- Red chlorophyll catabolite => Primary fluorescent chlorophyll catabolite. Primary fluorescent chlorophyll catabolite + 2 Oxidized ferredoxin <=> Red chlorophyll catabolite + 2 Reduced ferredoxin + 2 H+ (R09032, EC 1.3.7.12). Catalysed by red chlorophyll catabolite reductase: 137824043, 137824044.
- Bacteriochlorophyllide b => Geranylgeranyl bacteriochlorophyllide b. Bacteriochlorophyllide b + Geranylgeranyl diphosphate <=> Geranylgeranyl bacteriochlorophyllide b + Diphosphate (R11517, EC 2.5.1.133). Catalysed by chlorophyll/bacteriochlorophyll a synthase: G4.
- Geranylgeranyl bacteriochlorophyllide b => Bacteriochlorophyll b. Geranylgeranyl bacteriochlorophyllide b + 3 NADPH + 3 H+ <=> Bacteriochlorophyll b + 3 NADP+ (R11518, EC 1.3.1.111). Catalysed by geranylgeranyl diphosphate/geranylgeranyl-bacteriochlorophyllide a reductase: 137807767, 137823341.
- Bacteriochlorophyllide a => Geranylgeranyl bacteriochlorophyllide a. Geranylgeranyl diphosphate + Bacteriochlorophyllide a <=> Geranylgeranyl bacteriochlorophyllide a + Diphosphate (R11514, EC 2.5.1.133). Catalysed by chlorophyll/bacteriochlorophyll a synthase: G4.
- Geranylgeranyl bacteriochlorophyllide a => Bacteriochlorophyll a. Bacteriochlorophyll a + 3 NADP+ <=> Geranylgeranyl bacteriochlorophyllide a + 3 NADPH + 3 H+ (R11226, EC 1.3.1.111). Catalysed by geranylgeranyl diphosphate/geranylgeranyl-bacteriochlorophyllide a reductase: 137807767, 137823341.
- Chlorophyllide b => 7(1)-Hydroxychlorophyllide a. 7(1)-Hydroxychlorophyllide a + NADP+ <=> Chlorophyllide b + NADPH + H+ (R08915, EC 1.1.1.294). Catalysed by chlorophyll(ide) b reductase: NOL, NYC1.
- Chlorophyllide b => Chlorophyll b. Chlorophyllide b + Phytyl diphosphate <=> Chlorophyll b + Diphosphate (R09067, EC 2.5.1.62). Catalysed by chlorophyll/bacteriochlorophyll a synthase: G4.
- Chlorophyll b => Chlorophyllide b. Chlorophyll b + H2O <=> Chlorophyllide b + Phytol (R09068, EC 3.1.1.14). Catalysed by chlorophyllase: CLH2, 137836539.
- Chlorophyll b => 7(1)-Hydroxychlorophyll a. 7(1)-Hydroxychlorophyll a + NAD+ <=> Chlorophyll b + NADH + H+ (R09069, EC 1.1.1.294). Catalysed by chlorophyll(ide) b reductase: NOL, NYC1.
- 7(1)-Hydroxychlorophyll a => Chlorophyll a. 7(1)-Hydroxychlorophyll a + 2 Reduced ferredoxin + 2 H+ <=> Chlorophyll a + 2 Oxidized ferredoxin + H2O (R09071, EC 1.17.7.2). Catalysed by 7-hydroxymethyl chlorophyll a reductase: HCAR (137830430).
- Chlorophyll a => Pheophytin a. Chlorophyll a + 2 H+ <=> Pheophytin a + Magnesium cation (R08584, EC 4.99.1.10). Catalysed by magnesium dechelatase: 137811375, 137821897.
- Chlorophyll b => 7(1)-Hydroxychlorophyll a. 7(1)-Hydroxychlorophyll a + NADP+ <=> Chlorophyll b + NADPH + H+ (R09070, EC 1.1.1.294). Catalysed by chlorophyll(ide) b reductase: NOL, NYC1.
- Divinylprotochlorophyllide => Divinyl chlorophyllide a. Divinyl chlorophyllide a + NADP+ <=> Divinylprotochlorophyllide + NADPH + H+ (R06286, EC 1.3.1.33). Catalysed by protochlorophyllide reductase: 137819485, 137835295.
- Divinyl chlorophyllide a => Chlorophyllide. Divinyl chlorophyllide a + NADPH + H+ <=> Chlorophyllide + NADP+ (R06272, EC 1.3.1.75). Catalysed by divinyl chlorophyllide a 8-vinyl-reductase: PCB2 (137832348).
- Divinylprotochlorophyllide => Protochlorophyllide. Divinylprotochlorophyllide + NADPH + H+ <=> Protochlorophyllide + NADP+ (R06896, EC 1.3.1.75). Catalysed by divinyl chlorophyllide a 8-vinyl-reductase: PCB2.
- Fe2+ => Fe3+. Oxygen + 4 Fe2+ + 4 H+ <=> 4 Fe3+ + 2 H2O (R00078, EC 1.16.3.1). Catalysed by ferritin heavy chain: 137815102, 137818284, 137824185, 137824315, 137827228; frataxin: FH (137813782).
- Biliverdin => (3Z)-Phytochromobilin. (3Z)-Phytochromobilin + 2 Oxidized ferredoxin <=> Biliverdin + 2 Reduced ferredoxin (R03678, EC 1.3.7.4). Catalysed by phytochromobilin:ferredoxin oxidoreductase: HY2 (137826299).
- Heme => Heme O. Heme + H2O + trans,trans-Farnesyl diphosphate <=> Heme O + Diphosphate (R07411, EC 2.5.1.141). Catalysed by heme o synthase: COX10 (137828052).
- Heme O => Heme A. Heme O + H2O + 2 Acceptor <=> Heme A + 2 Reduced acceptor (R07412, EC 1.17.99.9). Catalysed by heme a synthase: COX15 (137823776).
- Heme => Biliverdin + Fe2+. Heme + 6 Reduced ferredoxin + 3 Oxygen + 6 H+ <=> Biliverdin + Fe2+ + CO + 6 Oxidized ferredoxin + 3 H2O (R11579, EC 1.14.15.20). Catalysed by heme oxygenase (biliverdin-producing, ferredoxin): 137820639.

## Compounds on the reference map, across all species
L-Glutamate; Heme; Glycine; L-Threonine; Cobamide coenzyme; 5-Aminolevulinate; Bilirubin; Biliverdin; Cytochrome c; Cob(II)alamin; Siroheme; Cob(I)alamin; Porphobilinogen; Aquacob(III)alamin; Hydroxymethylbilane; Uroporphyrinogen III; Protoporphyrinogen IX; Hemoglobin; Chlorophyllide; Protoporphyrin; Precorrin 2; Uroporphyrin III; 4,5-Dioxopentanoate; Cyanocobalamin; Protochlorophyllide; L-Glutamyl-tRNA(Glu); Transferrin[Fe(II)]2; Dimethylbenzimidazole; Transferrin[Fe(III)]2; (R)-1-Aminopropan-2-ol; Coproporphyrinogen III; Aminoimidazole ribotide; Magnesium protoporphyrin; (S)-4-Amino-5-oxopentanoate; D-1-Aminopropan-2-ol O-phosphate; Magnesium protoporphyrin monomethyl ester; N1-(5-Phospho-alpha-D-ribosyl)-5,6-dimethylbenzimidazole; Chlorophyll a; Chlorophyll b; Uroporphyrinogen I; Uroporphyrin I; Coproporphyrinogen I; Coproporphyrin I; Coproporphyrin III; Precorrin 3A; Cobyrinate; Cobinamide; alpha-Ribazole; Coenzyme F430; Sirohydrochlorin; Apoferritin; Apotransferrin; Oxyhemoglobin; Myoglobin; Cytochrome a; Catalase; Peroxidase; (3Z)-Phycocyanobilin; Bilirubin beta-diglucuronide; L-Urobilinogen; I-Urobilinogen; D-Urobilinogen; L-Urobilin; Urobilin; D-Urobilin; Pheophytin a; Bacteriopheophytin; (3Z)-Phycoerythrobilin; (3Z)-Phytochromobilin; Precorrin 6Y; Precorrin 6X; Hydrogenobyrinate; Precorrin 3B; Precorrin 4; Precorrin 8X; Precorrin 5; Hydrogenobyrinate a,c diamide; Cob(II)yrinate a,c diamide; Cob(I)yrinate a,c diamide; Adenosyl cobyrinate a,c diamide; Adenosyl cobyrinate hexaamide; Adenosyl cobinamide; Adenosyl cobinamide phosphate; Adenosine-GDP-cobinamide; Bacteriochlorophyll a; Bacteriochlorophyll b; Cobalt-sirohydrochlorin; Cobalt-precorrin 4; Cobalt-precorrin 6; Cobalt-dihydro-precorrin 6; Cobalt-precorrin 8; 15,16-Dihydrobiliverdin; 13(1)-Hydroxy-magnesium-protoporphyrin IX 13-monomethyl ester; 13(1)-Oxo-magnesium-protoporphyrin IX 13-monomethyl ester; Divinylprotochlorophyllide; Divinyl chlorophyllide a; Divinylchlorophyll a; Zn-Bacteriochlorophyll a; L-Threonine O-3-phosphate; Fe2+; Fe3+; Heme A; Heme O; Cobalt-precorrin 5A; Cobalt-precorrin 5B; Cobalt-precorrin 7; 7(1)-Hydroxychlorophyllide a; Chlorophyllide b; Cobalt-factor III; Pheophorbide a; Red chlorophyll catabolite; Pyropheophorbide a; Primary fluorescent chlorophyll catabolite; 7(1)-Hydroxychlorophyll a; 3-Vinylbacteriochlorophyllide a; 3-Hydroxyethylbacteriochlorophyllide a; 3-Hydroxyethylchlorophyllide a; Bacteriochlorophyllide a; Bacteriochlorophyllide b; 8-Ethyl-12-methyl-3-vinylbacteriochlorophyllide d; Bacteriochlorophyllide d; Bacteriochlorophyllide c; Bacteriochlorophyll d; Bacteriochlorophyll c; Ferritin; 5-Oxo-delta-bilirubin; Geranylgeranyl bacteriochlorophyllide a; Fe-coproporphyrin III; 8,12-Diethyl-3-vinylbacteriochlorophyllide d; 12-Ethyl-8-propyl-3-vinylbacteriochlorophyllide d; 12-Ethyl-8-isobutyl-3-vinylbacteriochlorophyllide d; 8-Ethyl-12-methylbacteriochlorophyllide d; 8,12-Diethylbacteriochlorophyllide d; 12-Ethyl-8-propylbacteriochlorophyllide d; 12-Ethyl-8-isobutylbacteriochlorophyllide d; Geranylgeranyl bacteriochlorophyllide b; Nickel-sirohydrochlorin; Nickel-sirohydrochlorin a,c-diamide; 15,17(3)-Seco-F430-17(3)-acid; Bacteriochlorophyllide e; Biliverdin-IX-delta; Biliverdin-IX-beta; 5-Hydroxybenzimidazole; 12,18-Didecarboxysiroheme; Dihydro-heme d1; Heme d1; 5-Methoxybenzimidazole; 5-Methoxy-6-methylbenzimidazole

## Modules complete in this genome
- Heme biosynthesis, plants and bacteria, glutamate => heme (M00121)

## Related pathways
- Purine metabolism; Alanine, aspartate and glutamate metabolism; Glycine, serine and threonine metabolism; Riboflavin metabolism
